A KEGG organism pathway
Organism: Cognatishimia activa (Prokaryotes > Bacteria > Alphaproteobacteria > Cognatishimia)
Genes are placed on KEGG's reference pathway by orthology. The organism may not use every step.
Only part of this genome's gene assignments is listed here.

Genes:
ffs (HZ995_04130): signal recognition particle 4.5S RNA [K01983]
secA (HZ995_05925): preprotein translocase subunit SecA [K03070; EC 7.4.2.8]
secB (HZ995_06225): preprotein translocase subunit SecB [K03071]
secD (HZ995_12780): preprotein translocase subunit SecD [K03072]
secE (HZ995_09170): preprotein translocase subunit SecE [K03073]
secF (HZ995_12785): preprotein translocase subunit SecF [K03074]
secG (HZ995_00570): preprotein translocase subunit SecG [K03075]
secY (HZ995_09435): preprotein translocase subunit SecY [K03076]
lepB (HZ995_08760): signal peptidase I [K03100; EC 3.4.21.89]
ffh (HZ995_08555): signal recognition particle subunit SRP54 [K03106; EC 3.6.5.4]
ftsY (HZ995_02655): fused signal recognition particle receptor [K03110]
tatA (HZ995_13470): sec-independent protein translocase protein TatA [K03116]
tatC (HZ995_13480): sec-independent protein translocase protein TatC [K03118]
yajC (HZ995_12775): preprotein translocase subunit YajC [K03210]
yidC (HZ995_09595): YidC/Oxa1 family membrane protein insertase [K03217]

The pathway described above: Protein export - Cognatishimia activa
KEGG pathway cact03060
Class: Genetic Information Processing > Folding, sorting and degradation

The protein export is the active transport of proteins from the cytoplasm to the exterior of the cell, or to the periplasmic compartment in Gram-negative bacteria. The sec dependent pathway is the general protein export system that transports newly synthesized proteins into or across the cell membrane. The translocation channel is formed from a conserved trimeric membrane protein complex, called the Sec61/SecY complex. The twin-arginine translocation (Tat) pathway is another protein transport system that transports folded proteins in bacteria, archaea, and chloroplasts. Many Tat systems comprise three functionally different membrane proteins, TatA, TatB, and TatC, but TatA and TatE seem to have overlapping functions, with TatA having by far the more important role.
